Organism: Vespula vulgaris. Proteins placed by automatic annotation (unreviewed entries).

Sub-pathway: protein N(6)-(lipoyl)lysine from octanoyl-[acyl-carrier-protein]
Step 1 of 2: lipoyl(octanoyl) transferase (EC 2.3.1.181). Genes: HZH66_007394 (A0A834JY22)
  octanoyl-[ACP] + L-lysyl-[protein] = N(6)-octanoyl-L-lysyl-[protein] + holo-[ACP] + H(+) [RHEA:17665]
Step 2 of 2: lipoyl synthase (EC 2.8.1.8). Genes: HZH66_002567 (A0A834NFC7)
  [[Fe-S] cluster scaffold protein carrying a second [4Fe-4S](2+) cluster] + N(6)-octanoyl-L-lysyl-[protein] + 2 oxidized [2Fe-2S]-[ferredoxin] + 2 S-adenosyl-L-methionine + 4 H(+) = [[Fe-S] cluster scaffold protein] + N(6)-[(R)-dihydrolipoyl]-L-lysyl-[protein] + 4 Fe(3+) + 2 hydrogen sulfide + 2 5'-deoxyadenosine + 2 L-methionine + 2 reduced [2Fe-2S]-[ferredoxin] [RHEA:16585]

Pathway: protein lipoylation via endogenous pathway (protein modification) in Vespula vulgaris.
